RNA biosynthesis > organelle machinery > RNA polymerase activities > plastid-encoded RNA polymerase (PEP) complex > essential co-factor components > component PAP6/FLN1
Spirodela polyrhiza, MapMan bin assignment (PLAZA 5.0)

Identifier: 15.6.1.2.2.6
Parent bin: RNA biosynthesis > organelle machinery > RNA polymerase activities > plastid-encoded RNA polymerase (PEP) complex > essential co-factor components

Genes assigned to this bin (1):
- Spipo6G0075900
